Biotin biosynthesis in Dickeya parazeae Ech586

Class: Cofactor biosynthesis. Proteins placed by automatic annotation (unreviewed entries).

Sub-pathway: 7,8-diaminononanoate from 8-amino-7-oxononanoate (SAM route)
Step 1 of 1: adenosylmethionine--8-amino-7-oxononanoate transaminase (EC 2.6.1.62). Genes: bioA (Dd586_2485, D2C2H0)
  (8S)-8-amino-7-oxononanoate + S-adenosyl-L-methionine = S-adenosyl-4-methylsulfanyl-2-oxobutanoate + (7R,8S)-7,8-diammoniononanoate [RHEA:16861]

Sub-pathway: biotin from 7,8-diaminononanoate
Step 1 of 2: dethiobiotin synthase (EC 6.3.3.3). Genes: bioD (Dd586_2079, D2C025), bioD (Dd586_2481, D2C2G6)
  (7R,8S)-7,8-diammoniononanoate + CO2 + ATP = (4R,5S)-dethiobiotin + ADP + phosphate + 3 H(+) [RHEA:15805]
Step 2 of 2: biotin synthase (EC 2.8.1.6). Genes: bioB (Dd586_2484, D2C2G9)
  (4R,5S)-dethiobiotin + (sulfur carrier)-SH + 2 reduced [2Fe-2S]-[ferredoxin] + 2 S-adenosyl-L-methionine = (sulfur carrier)-H + biotin + 2 5'-deoxyadenosine + 2 L-methionine + 2 oxidized [2Fe-2S]-[ferredoxin] [RHEA:22060]

Not placed at a step:
Member: enoyl-[acyl-carrier-protein] reductase (NADH) (EC 1.3.1.9). Genes: Dd586_1705 (D2BXW4)
  a 2,3-saturated acyl-[ACP] + NAD(+) = a (2E)-enoyl-[ACP] + NADH + H(+) [RHEA:10240]
Member: malonyl-[acyl-carrier protein] O-methyltransferase (EC 2.1.1.197). Genes: bioC (Dd586_2482, D2C2G7)
  malonyl-[ACP] + S-adenosyl-L-methionine = malonyl-[ACP] methyl ester + S-adenosyl-L-homocysteine [RHEA:17105]
Member: 8-amino-7-oxononanoate synthase (EC 2.3.1.47). Genes: bioF (Dd586_2483, D2C2G8)
  6-carboxyhexanoyl-[ACP] + L-alanine + H(+) = (8S)-8-amino-7-oxononanoate + holo-[ACP] + CO2 [RHEA:42288]
Member: pimeloyl-[acyl-carrier protein] methyl ester esterase (EC 3.1.1.85). Genes: bioH (Dd586_3824, D2BY62)
  6-carboxyhexanoyl-[ACP] methyl ester + H2O = 6-carboxyhexanoyl-[ACP] + methanol + H(+) [RHEA:42700]
